Processing and activation of SUMO

Organism: Gallus gallus
Source: Reactome R-GGA-3215018; GO: protein sumoylation (GO:0016925)

Inferred computationally, by protein orthology, from the curated human pathway; names of forms and residue numbers follow that pathway's proteins.

References, PMID: 14563852, 16738331, 19923268, 12192048, 11896061, 21102611, 20462400, 17768054, 17591783, 16738315, 17099700, 20674646, 17099698, 16253240

Part of: SUMOylation
Child pathways:
- SUMO is conjugated to E1 (UBA2:SAE1)
- SUMO is transferred from E1 to E2 (UBE2I, UBC9)
- SUMO is proteolytically processed

Participating genes (sub-pathways included) (8): CCDC9, RWDD2B, SENP1, SENP2, SUMO1, SUMO2, UBA2, UBE2I